AGORA2 Lachnospiraceae nov ERR2221183: Respiration
Organism: Lachnospiraceae nov ERR2221183
9 reactions and 13 genes.
Reactions are grouped by the subsystem they have in other AGORA2 strains.

1. ATP synthase (four protons for one ATP) (ATPS4), EC 3.6.3.14
   ADP [cytoplasm] + 4 H+ [extracellular] + phosphate [cytoplasm] -> ATP [cytoplasm] + H2O [cytoplasm] + 3 H+ [cytoplasm]
   Genes: ERR2221183.contigs.RAST.CDS.657 and ERR2221183.contigs.RAST.CDS.656 and ERR2221183.contigs.RAST.CDS.659 and unknown genes and ERR2221183.contigs.RAST.CDS.658 and unknown gene and (ERR2221183.contigs.RAST.CDS.660 or ERR2221183.contigs.RAST.CDS.1349)

2. cytochrome oxidase bd (ubiquinol-8: 2 protons) (CYTBD), EC 1.10.3.14
   2 H+ [cytoplasm] + 0.5 O2 [cytoplasm] + Ubiquinol-8 [cytoplasm] -> H2O [cytoplasm] + 2 H+ [extracellular] + Ubiquinone-8 [cytoplasm]
   Genes: unknown gene and ERR2221183.contigs.RAST.CDS.2152 and (ERR2221183.contigs.RAST.CDS.319 or ERR2221183.contigs.RAST.CDS.2153) and unknown genes

3. hydrogenase (ubiquinone-8: 2 protons) (HYD1), EC 1.12.99.6
   Hydrogen [cytoplasm] + 2 H+ [cytoplasm] + Ubiquinone-8 [cytoplasm] -> 2 H+ [extracellular] + Ubiquinol-8 [cytoplasm]
   Genes: unknown genes and ERR2221183.contigs.RAST.CDS.1906

4. NADH dehydrogenase (menaquinone-8 & 0 protons) (NADH10), EC 1.6.5.3
   H+ + Menaquinone 8 + NADH -> Menaquinol 8 + NAD+  (cytoplasm)
   Genes: ERR2221183.contigs.RAST.CDS.3491

5. NADH dehydrogenase (ubiquinone-8 ) (NADH5), EC 1.6.5.3
   H+ + NADH + Ubiquinone-8 -> NAD+ + Ubiquinol-8  (cytoplasm)
   Genes: ERR2221183.contigs.RAST.CDS.3491

6. NADH dehydrogenase (ubiquinone-8 & 3.5 protons) (NADH6), EC 1.6.5.3
   4.5 H+ [cytoplasm] + NADH [cytoplasm] + Ubiquinone-8 [cytoplasm] -> 3.5 H+ [extracellular] + NAD+ [cytoplasm] + Ubiquinol-8 [cytoplasm]
   Genes: unknown genes and ERR2221183.contigs.RAST.CDS.1905 and unknown genes

7. NADH dehydrogenase (demethylmenaquinone-8 & 0 protons) (NADH9), EC 1.6.5.3
   2-Demethylmenaquinone 8 + H+ + NADH -> 2-Demethylmenaquinol 8 + NAD+  (cytoplasm)
   Genes: ERR2221183.contigs.RAST.CDS.3491

8. nitrite Reductase (NADH) (NTRIR2x), EC 1.7.1.15
   5 H+ + 3 NADH + Nitrite -> 2 H2O + 3 NAD+ + Ammonium  (cytoplasm)
   Genes: ERR2221183.contigs.RAST.CDS.3393

9. Nitrite reductase (NADP) (NTRIR2y), EC 1.7.1.4
   5 H+ + 3 NADPH + Nitrite -> 2 H2O + 3 NADP+ + Ammonium  (cytoplasm)
   Genes: ERR2221183.contigs.RAST.CDS.3393

Genes: ERR2221183.contigs.RAST.CDS.657, ERR2221183.contigs.RAST.CDS.656, ERR2221183.contigs.RAST.CDS.659, ERR2221183.contigs.RAST.CDS.658, ERR2221183.contigs.RAST.CDS.660, ERR2221183.contigs.RAST.CDS.1349, ERR2221183.contigs.RAST.CDS.2152, ERR2221183.contigs.RAST.CDS.319, ERR2221183.contigs.RAST.CDS.2153, ERR2221183.contigs.RAST.CDS.1906, ERR2221183.contigs.RAST.CDS.3491, ERR2221183.contigs.RAST.CDS.1905, ERR2221183.contigs.RAST.CDS.3393